RNA processing > RNA modification > tRNA methylation > tRNA adenosine-methyltransferase (TRM13)
Cenchrus purpureus, MapMan bin assignment (PLAZA 5.0)

Identifier: 16.5.7.12
Parent bin: RNA processing > RNA modification > tRNA methylation

Genes assigned to this bin (4):
GWHGAORA020377, GWHGAORA020395, GWHGAORA020428, GWHGAORA050314
